Two-component system - Mycobacterium seoulense
KEGG pathway mseo02020
Organism: Mycobacterium seoulense (Prokaryotes > Bacteria > Actinomycetota > Mycobacterium)
Derived from the reference map by orthology, which does not show that the pathway is active here.
Class: Environmental Information Processing > Signal transduction

## Interactions and regulation (reference wiring, genes placed by orthology)
  Key: -> activation, -| inhibition, => induced expression, =| repressed expression, --- binding, -+- dissociation, ..> indirect effect, -/- lost interaction, ... state change.
  narL => narG; narH; narJ; narI
  Orthophosphate is linked to senX3 (relation type not given)
  senX3 -> regX3 (phosphorylation)
  regX3 => pstS3 group (pstS3, pstS2_1, pstS2_2, phoS3); senX3
  Potassium cation -> kdpD
  kdpD -> kdpE (phosphorylation)
  kdpE => kdpA; kdpB; kdpC
  mprB -> mprA (phosphorylation)
  mprA => MSEO_28650 [pepD]
  CO is linked to MSEO_01090 [devS] (relation type not given)
  MSEO_01090 [devS] -> devR (phosphorylation)
  Nitric oxide is linked to MSEO_01090 [devS] (relation type not given)
  Oxygen is linked to prrB/MSEO_39030 [prrB] (relation type not given)
  prrB/MSEO_39030 [prrB] -> prrA_2 (phosphorylation)
  trcS -> trcR (phosphorylation)
  mtrB -> mtrA (phosphorylation)
  mtrA => dnaA
  glnD -> glnB

## Genes
  senX3 (MSEO_46240): sensor-like histidine kinase senX3 [K07768; EC 2.7.13.3]
  regX3 (MSEO_46250): sensory transduction protein regX3 [K07776]
  pstS3 (MSEO_48460): phosphate-binding protein PstS 3 [K02040]
  pstS2_1 (MSEO_29120): phosphate-binding protein PstS 3 [K02040]
  pstS2_2 (MSEO_29130): phosphate-binding protein PstS 3 [K02040]
  phoS3 (MSEO_32800): phosphate-binding protein PstS [K02040]
  MSEO_00880: hypothetical protein [K04771; EC 3.4.21.107]
  htrA (MSEO_25540): serine protease HtrA [K04771; EC 3.4.21.107]
  kdpD (MSEO_27720): sensor protein KdpD [K07646; EC 2.7.13.3]
  kdpE (MSEO_27730): DNA-binding response regulator [K07667]
  kdpA (MSEO_27690): potassium-transporting ATPase potassium-binding subunit [K01546]
  kdpB (MSEO_27700): potassium-transporting ATPase ATP-binding subunit [K01547; EC 7.2.2.6]
  kdpC (MSEO_27710): potassium-transporting ATPase KdpC subunit [K01548]
  MSEO_09050: heme A synthase [K02259; EC 1.17.99.9]
  mprB (MSEO_28660): signal transduction histidine-protein kinase/phosphatase MprB [K07653; EC 2.7.13.3]
  mprA (MSEO_28670): response regulator MprA [K07669]
  MSEO_28650: serine protease [K08372; EC 3.4.21.-]
  mtrB (MSEO_51300): sensor histidine kinase MtrB [K07654; EC 2.7.13.3]
  mtrA (MSEO_51290): DNA-binding response regulator MtrA [K07670]
  dnaA (MSEO_40060): chromosomal replication initiator protein DnaA [K02313]
  prrB (MSEO_30770): sensor-type histidine kinase PrrB [K07655; EC 2.7.13.3]
  MSEO_39030: two-component sensor histidine kinase [K07655; EC 2.7.13.3]
  prrA_2 (MSEO_30760): transcriptional regulatory protein PrrA [K07671]
  trcS (MSEO_27660): two-component sensor histidine kinase [K07656; EC 2.7.13.3]
  trcR (MSEO_27650): DNA-binding response regulator [K07672]
  lpqR (MSEO_32450): D-alanyl-D-alanine dipeptidase [K08641; EC 3.4.13.22]
  MSEO_02360: CoA ester lyase [K01644; EC 4.1.3.34]
  citE_1 (MSEO_16290): citrate lyase subunit beta [K01644; EC 4.1.3.34]
  citE_2 (MSEO_23090): citrate lyase subunit beta-like protein [K01644; EC 4.1.3.34]
  mez (MSEO_21460): NAD-dependent malic enzyme [K00027; EC 1.1.1.38]
  MSEO_25380: malate dehydrogenase [K00027; EC 1.1.1.38]
  maeA (MSEO_30500): NAD-dependent malic enzyme [K00027; EC 1.1.1.38]
  narL (MSEO_32250): putative transcriptional regulatory protein NarL [K07684]
  narG (MSEO_26210): nitrate reductase alpha subunit [K00370; EC 1.7.5.1, 1.7.99.-]
  narH (MSEO_26200): nitrate reductase subunit beta [K00371; EC 1.7.5.1, 1.7.99.-]
  narI (MSEO_26180): nitrate reductase subunit gamma [K00374; EC 1.7.5.1, 1.7.99.-]
  narJ (MSEO_26190): nitrate reductase molybdenum cofactor assembly chaperone [K00373]
  MSEO_01090: diguanylate cyclase [K07682; EC 2.7.13.3]
  devR (MSEO_01080): transcriptional regulatory protein DevR (DosR) [K07695]
  MSEO_35530: conjugal transfer protein [K02283; EC 7.4.2.8]
  MSEO_35520: hypothetical protein [K12510]
  glnD (MSEO_04410): bifunctional uridylyltransferase/uridylyl-removing enzyme [K00990; EC 2.7.7.59]
  glnB (MSEO_04400): nitrogen regulatory protein P-II [K04751]
  glnA3 (MSEO_14700): glutamine synthetase GlnA [K01915; EC 6.3.1.2]
  glnA1 (MSEO_19090): glutamine synthetase 1 [K01915; EC 6.3.1.2]
  glnA2 (MSEO_19140): putative glutamine synthetase 2 [K01915; EC 6.3.1.2]
  glnN (MSEO_12320): glutamine synthetase [K01915; EC 6.3.1.2]
  MSEO_14460: acetyl-CoA acetyltransferase [K00626; EC 2.3.1.9]
  MSEO_02670: acetyl-CoA acetyltransferase [K00626; EC 2.3.1.9]
  MSEO_23890: acetyl-CoA acetyltransferase [K00626; EC 2.3.1.9]
  MSEO_24160: acetyl-CoA acetyltransferase [K00626; EC 2.3.1.9]
  fadA4 (MSEO_24450): putative acetyl-CoA acetyltransferase [K00626; EC 2.3.1.9]
  MSEO_12950: transporter [K00626; EC 2.3.1.9]
  fadA3 (MSEO_27290): acetyl-CoA acetyltransferase [K00626; EC 2.3.1.9]
  MSEO_28840: acetyl-CoA acetyltransferase [K00626; EC 2.3.1.9]
  MSEO_30640: acetyl-CoA acetyltransferase [K00626; EC 2.3.1.9]
  fadA (MSEO_31170): acetyl-CoA acetyltransferase [K00626; EC 2.3.1.9]
  ltp3 (MSEO_34040): acetyl-CoA acetyltransferase [K00626; EC 2.3.1.9]
  MSEO_34250: acetyl-CoA acetyltransferase [K00626; EC 2.3.1.9]
  fadA6 (MSEO_34410): acetyl-CoA acetyltransferase [K00626; EC 2.3.1.9]
  fadA2 (MSEO_43420): acetyl-CoA acetyltransferase [K00626; EC 2.3.1.9]
  MSEO_05170: hydrogenase expression protein HypE [K06282; EC 1.12.99.6]
  MSEO_05150: hypothetical protein [K06281; EC 1.12.99.6]
  MSEO_02760: hypothetical protein [K10914]
  MSEO_12230: hypothetical protein [K10914]
  crp (MSEO_30530): CRP-like cAMP-activated global transcriptional regulator [K10914]
  MSEO_35730: Crp/Fnr family transcriptional regulator [K10914]
  cydA (MSEO_11010): cytochrome ubiquinol oxidase subunit I [K00425; EC 7.1.1.7]
  cydB (MSEO_11000): cytochrome c oxidase assembly protein [K00426; EC 7.1.1.7]
  MSEO_24820: hypothetical protein [K25307; EC 3.1.3.48]
  ptpA (MSEO_19330): putative low molecular weight protein-tyrosine-phosphatase [K25307; EC 3.1.3.48]
  celA1 (MSEO_36300): glucanase [K01179; EC 3.2.1.4]
